Organism: Lotus japonicus
Source: MapMan bin assignment (MapMan store resource 543)

Genes assigned to this bin (1):
- lotjagi1g1v0622300

MapMan bin: External stimuli response > pathogen > pattern-triggered immunity (PTI) network > fungal elicitor response > CERK1-LYK5 chitin receptor complex > component LYK5
Identifier: 26.9.1.2.1.1
Parent bin: External stimuli response > pathogen > pattern-triggered immunity (PTI) network > fungal elicitor response > CERK1-LYK5 chitin receptor complex
